Tetrahydrofolate interconversion in Pantoea wallisii

Class: One-carbon metabolism. Proteins placed by automatic annotation (unreviewed entries).

Member: glycine hydroxymethyltransferase (EC 2.1.2.1). Genes: glyA (HA48_15005, A0A1X1D6M3)
  (6R)-5,10-methylene-5,6,7,8-tetrahydrofolate + glycine + H2O = (6S)-5,6,7,8-tetrahydrofolate + L-serine [RHEA:15481]
Member: methylenetetrahydrofolate reductase (NADH) (EC 1.5.1.54); methylenetetrahydrofolate reductase [NAD(P)H] (EC 1.5.1.20). Genes: HA48_03355 (A0A1X1DCY1)
  (6S)-5-methyl-5,6,7,8-tetrahydrofolate + NAD(+) = (6R)-5,10-methylene-5,6,7,8-tetrahydrofolate + NADH + H(+) [RHEA:19821]
Member: methenyltetrahydrofolate cyclohydrolase (EC 3.5.4.9); methylenetetrahydrofolate dehydrogenase (NADP(+)) (EC 1.5.1.5). Genes: folD (HA48_09875, A0A1X1D9L8)
  (6R)-5,10-methenyltetrahydrofolate + H2O = (6R)-10-formyltetrahydrofolate + H(+) [RHEA:23700]
  (6R)-5,10-methylene-5,6,7,8-tetrahydrofolate + NADP(+) = (6R)-5,10-methenyltetrahydrofolate + NADPH [RHEA:22812]
